Organism: Vanilla planifolia
Source: MapMan bin assignment (PLAZA 5.0)

Genes assigned to this bin (1):
- HPP92_025162

MapMan bin: Solute transport > carrier-mediated transport > DMT superfamily > NST-TPT group > phosphometabolite transporter (KVAG)
Identifier: 24.2.1.1.2
Parent bin: Solute transport > carrier-mediated transport > DMT superfamily > NST-TPT group
